Organism: Dialister succinatiphilus YIT 11850. Proteins placed by automatic annotation (unreviewed entries).

Sub-pathway: L-methionine from S-methyl-5-thio-alpha-D-ribose 1-phosphate
Step 1 of 6: S-methyl-5-thioribose-1-phosphate isomerase (EC 5.3.1.23). Genes: mtnA (HMPREF9453_00537, H1CYU9)
  5-(methylsulfanyl)-alpha-D-ribose 1-phosphate = 5-(methylsulfanyl)-D-ribulose 1-phosphate [RHEA:19989]

Pathway: L-methionine biosynthesis via salvage pathway (amino-acid biosynthesis) in Dialister succinatiphilus YIT 11850.
